Gut microbiome atlas model msp_0642: alpha-Linolenic acid metabolism
Organism: Proteobacteria bacterium CAG:495 (metagenomic species pangenome msp_0642)
3 reactions.
The model file names no subsystems; reactions are grouped by the subsystem or pathway that their identifiers have in BiGG, VMH, KEGG or MetaCyc, so a group may be only a fragment of its pathway.

- H2O + trans-2-Enoyl-OPC8-CoA -> 3-Hydroxy-OPC8-CoA in the cytosol. rxn07679 (EC 4.2.1.17, 4.2.1.74), no gene assigned.
- H2O + trans-2-Enoyl-OPC6-CoA -> 3-Hydroxy-OPC6-CoA in the cytosol. rxn07683 (EC 4.2.1.17, 4.2.1.74), no gene assigned.
- H2O + trans-2-Enoyl-OPC4-CoA -> 3-Hydroxy-OPC4-CoA in the cytosol. rxn07687 (EC 4.2.1.17, 4.2.1.74), no gene assigned.